Organism: Thiosulfatimonas sediminis aks77, genome GCF_011398355.1 (Gammaproteobacteria); 5 of 12 orthologous groups of one pathway present.

- CpaB, Flp/Tad pilus assembly protein CpaB/RcpC (COG3745): HRR27_RS10300 (WP_173273509.1, 299 aa)
- CpaC, Flp/Tad pilus assembly secretin CpaC/RcpA (COG4964): HRR27_RS10295 (WP_173273507.1, 524 aa)
- CpaE, Flp/Tad pilus assembly ATPase CpaE/TadZ, contains N-terminal REC/TadZ_N domain (COG4963): HRR27_RS10290 (WP_173273505.1, 410 aa)
- CpaF, Flp/Tad pilus assembly ATPase CpaF/TadA (COG4962): HRR27_RS10285 (WP_173273503.1, 466 aa)
- TadB, Flp/Tad pilus assembly platform protein TadB (COG4965): HRR27_RS10275 (WP_173273499.1, 300 aa), HRR27_RS10280 (WP_173273501.1, 313 aa)
Not found in this genome: CpaA (COG4960), Flp (COG3847), RcpB (COG6008), TadC (COG2064), TadD (COG5010), TadE (COG4961), TadF (COG6007)

Pathway or system: Flp/Tad pili.
